Pathway: Sulfur relay system - Finegoldia magna
KEGG pathway fma04122
Organism: Finegoldia magna (Prokaryotes > Bacteria > other Bacillota > Finegoldia)
Derived from the reference map by orthology, which does not show that the pathway is active here.
Class: Genetic Information Processing > Folding, sorting and degradation

[Genes]
* FMG_0558: iron-sulfur cofactor synthesis protein [K04487; EC 2.8.1.7]
* FMG_1587: iron-sulfur cofactor synthesis protein [K04487; EC 2.8.1.7]
* FMG_1586: 5-methylaminomethyl-2-thiouridylate-methyltransferase [K00566; EC 2.8.1.13]
* FMG_1430: molybdenum cofactor biosynthesis protein [K03639; EC 4.1.99.22]
* FMG_1429: molybdenum cofactor biosynthesis protein [K03637; EC 4.6.1.17]
